Organism: Mus musculus (translated from human by orthology)
Evidence: text mining, prediction, high-throughput screens or automatic expansion of pathway diagrams; not curated as such by hand

Text-mined or predicted regulation:
Transcription factors without a cited paper, each regulates transcription of [this gene product]: Atf4, Creb3, E2f5, Grhl2, Nr2f2, Prdm1, Tcf7, Zeb2, Zfp217, Znf24, Znf318 [ReMap, DoRothEA confidence D]; Cebpa, Ctcf, Egr1, Esr1, Foxa1, Gata3, Hnf4a, Stat1 [PAZAR, DoRothEA confidence D]; Fos [HOCOMOCO, PAZAR, DoRothEA confidence C]; Gata1, Gata2, Spi1, Tal1 [ENCODE-proximal]; Tfap2c [ENCODE-proximal, PAZAR, DoRothEA confidence D]

Target: Fam83a
Identifier: Q8K2P2
Protein name: Scaffolding CK1 anchoring protein A